One subsystem of Gut microbiome atlas model msp_1210, a genome-scale metabolic model of unclassified Clostridiales 1 (metagenomic species pangenome msp_1210): 4 reactions.
The model file names no subsystems; reactions are grouped by the subsystem or pathway that their identifiers have in BiGG, VMH, KEGG or MetaCyc, so a group may be only a fragment of its pathway.

1. UTP:alpha-D-glucose-1-phosphate uridylyltransferase, EC 2.7.7.9
   UTP + Glucose-1-phosphate <-> PPi + UDP-glucose  (cytosol)

2. ATP:D-xylulose 5-phosphotransferase, EC 2.7.1.17
   ATP + D-Lyxulose -> ADP + D-Xylulose5-phosphate  (cytosol)

3. rxn05122, EC 3.2.1.67
   H2O + Digalacturonate -> 2 D-Galacturonate  (cytosol)

4. beta-D-Glucuronoside glucuronosohydrolase, EC 3.2.1.31
   H2O + Glucuronide -> Alcohol + Glucuronate  (cytosol)

Subsystem: Pentose and glucuronate interconversions